A KEGG organism pathway
Organism: Marinobacter salinus (Prokaryotes > Bacteria > other Gammaproteobacteria > Marinobacter)
The steps and any description are KEGG's general ones. This genome's genes are matched to them by orthology.

Reaction sequence 1 (genes listed for only part of it)
Step 1: GTP => 2,5-Diamino-6-(5-phospho-D-ribosylamino)pyrimidin-4(3H)-one. GTP + 4 H2O <=> Formate + 2,5-Diamino-6-(5-phospho-D-ribosylamino)pyrimidin-4(3H)-one + 2 Orthophosphate (R00425, EC 3.5.4.25). Catalysed by GTP cyclohydrolase II: BKP64_11445; 3,4-dihydroxy 2-butanone 4-phosphate synthase / GTP cyclohydrolase II: BKP64_11880.
Step 2: 2,5-Diamino-6-(5-phospho-D-ribosylamino)pyrimidin-4(3H)-one => 5-Amino-6-(5'-phosphoribosylamino)uracil. 2,5-Diamino-6-(5-phospho-D-ribosylamino)pyrimidin-4(3H)-one + H2O <=> 5-Amino-6-(5'-phosphoribosylamino)uracil + Ammonia (R03459, EC 3.5.4.26). Catalysed by diaminohydroxyphosphoribosylaminopyrimidine deaminase / 5-amino-6-(5-phosphoribosylamino)uracil reductase: BKP64_11885, BKP64_04465.
Step 3: 5-Amino-6-(5'-phosphoribosylamino)uracil => 5-Amino-6-(5'-phospho-D-ribitylamino)uracil. 5-Amino-6-(5'-phospho-D-ribitylamino)uracil + NADP+ <=> 5-Amino-6-(5'-phosphoribosylamino)uracil + NADPH + H+ (R03458, EC 1.1.1.193). Catalysed by diaminohydroxyphosphoribosylaminopyrimidine deaminase / 5-amino-6-(5-phosphoribosylamino)uracil reductase: BKP64_11885, BKP64_04465.
Step 4: 5-Amino-6-(5'-phospho-D-ribitylamino)uracil => 5-Amino-6-(1-D-ribitylamino)uracil. Reaction R07280. No gene is listed for this step.
Step 5: New starting compound: D-Ribulose 5-phosphate => L-3,4-Dihydroxybutan-2-one 4-phosphate. D-Ribulose 5-phosphate <=> L-3,4-Dihydroxybutan-2-one 4-phosphate + Formate (R07281, EC 4.1.99.12). Catalysed by 3,4-dihydroxy 2-butanone 4-phosphate synthase / GTP cyclohydrolase II: BKP64_11880.
Step 6: 5-Amino-6-(1-D-ribitylamino)uracil + L-3,4-Dihydroxybutan-2-one 4-phosphate => 6,7-Dimethyl-8-(D-ribityl)lumazine. 5-Amino-6-(1-D-ribitylamino)uracil + L-3,4-Dihydroxybutan-2-one 4-phosphate <=> 6,7-Dimethyl-8-(D-ribityl)lumazine + 2 H2O + Orthophosphate (R04457, EC 2.5.1.78). Catalysed by 6,7-dimethyl-8-ribityllumazine synthase: BKP64_11875.
Step 7: 6,7-Dimethyl-8-(D-ribityl)lumazine => Riboflavin. 2 6,7-Dimethyl-8-(D-ribityl)lumazine <=> Riboflavin + 5-Amino-6-(1-D-ribitylamino)uracil (R00066, EC 2.5.1.9). Catalysed by riboflavin synthase: BKP64_03105.
Step 8: Riboflavin => FMN. ATP + Riboflavin <=> ADP + FMN (R00549, EC 2.7.1.26). Catalysed by riboflavin kinase / FMN adenylyltransferase: BKP64_11800.
Step 9: FMN => FAD. ATP + FMN <=> Diphosphate + FAD (R00161, EC 2.7.7.2). Catalysed by riboflavin kinase / FMN adenylyltransferase: BKP64_11800.

Further reactions
Dimethylallyl phosphate + Reduced FMN => Prenylated FMNH2. Dimethylallyl phosphate + Reduced FMN <=> Prenylated FMNH2 + Orthophosphate (R11225, EC 2.5.1.129). Catalysed by flavin prenyltransferase: BKP64_11265.
Dimethylallyl diphosphate => Dimethylallyl phosphate. Dimethylallyl diphosphate + H2O <=> Dimethylallyl phosphate + Orthophosphate (R12896, EC 3.6.1.-). Catalysed by ADP-ribose diphosphatase: nudF (BKP64_12065).

Name of this pathway: Riboflavin metabolism - Marinobacter salinus
KEGG pathway msq00740
Class: Metabolism > Metabolism of cofactors and vitamins
